Organism: Olea europaea
Source: MapMan bin assignment (PLAZA 5.0)

Genes assigned to this bin (3):
- Oeu035113.1
- Oeu036770.1
- Oeu005370.1

MapMan bin: Protein homeostasis > ubiquitin-proteasome system > ubiquitin-fold protein conjugation > RUB/NEDD8 conjugation (neddylation) > RUB conjugation E2 protein (RCE1)
Identifier: 19.2.2.3.3
Parent bin: Protein homeostasis > ubiquitin-proteasome system > ubiquitin-fold protein conjugation > RUB/NEDD8 conjugation (neddylation)
